AGORA2 Ruminococcus albus 8: N-glycan degradation
Organism: Ruminococcus albus 8
10 reactions and 19 genes.

- N4-(Acetyl-Beta-D-Glucosaminyl)Asparagine + H2O ⇌ N-acetyl-D-glucosamine + L-asparagine in the cytosol. 1-beta-Aspartyl-N-acetyl-D-glucosaminylamine L-asparaginohydrolase, encoded by WP_002848846.1.
- alpha-L-Fucoside + H2O ⇌ L-fucose + alcohol in the cytosol. alpha-L-fucoside fucohydrolase, encoded by WP_002853110.1 or WP_002853300.1 or WP_002853232.1.
- CMP-N-acetyl-beta-neuraminate(2-) + alpha-N-acetylneuraminosyl-(2->3)-beta-D-galactosyl-(1->4)-beta-D-glucosylceramide(1-) ⇌ CMP + GD3 + H+ in the cytosol. CMP-N-acetylneuraminate:alpha-N-acetylneuraminyl-2,3-beta-D-galactoside alpha-2,8-N-acetylneuraminyltransferase, encoded by CUS_RS14790.
- alpha-N-Acetylneuraminyl-2,3-beta-D-galactosyl-R + CMP-N-acetyl-beta-neuraminate(2-) ⇌ alpha-N-Acetylneuraminyl-2,8-alpha-N-acetylneuraminyl-2,3-beta-D- galactosyl-R + CMP + H+ in the cytosol. CMP-N-acetylneuraminate:alpha-N-acetylneuraminyl-2,3-beta-D-galactoside alpha-2,8-N-acetylneuraminyltransferase, encoded by CUS_RS14790.
- N-acetylneuraminate + GT1b ⇌ GQ1 + H2O in the cytosol. Acylneuraminyl hydrolase, encoded by WP_002852979.1 or CUS_RS12535 or CUS_RS10495 or CUS_RS13325 or CUS_RS16935.
- N-acetylneuraminate + D-galactosyl-N-acylsphingosine + H+ ⇌ N-Acetylneuraminyl-Galactosylceramide + H2O in the cytosol. Acylneuraminyl hydrolase, encoded by CUS_RS16935 or CUS_RS13325 or CUS_RS10495 or CUS_RS12535 or WP_002852979.1.
- beta-D-Mannoside + H2O ⇌ D-Mannose + ROH in the cytosol. beta-D-mannoside mannohydrolase, encoded by CUS_RS07930.
- D-Glucoside + H2O ⇌ D-glucose + ROH in the cytosol. D-Glucoside glucohydrolase (EC 3.2.1.20, 3.2.1.22), encoded by CUS_RS07930.
- Acetyl-CoA + beta-D-Galactoside ⇌ 6-Acetyl-beta-D-galactoside + CoA in the cytosol. Acyl-CoA:beta-D-galactoside 6-acetyltransferase, encoded by WP_002850773.1.
- ganglioside GM1 + H2O ⇌ N-Acetyl-D-galactosaminyl-1,4-beta-N-acetylneuraminyl-2,3-alpha-D- galactosyl-1,4-beta-D-glucosylceramide + D-Galactose in the cytosol. D-Galactosyl-N-acetyl-D-galactosaminyl-(N-acetylneuraminyl)-D- galactosyl-D-glucosylceramide galactohydrolase, encoded by CUS_RS05320 or CUS_RS16745 or CUS_RS01265 or CUS_RS15755 or CUS_RS01935 or CUS_RS08010 or CUS_RS05315.

Genes: WP_002848846.1, WP_002853110.1, WP_002853300.1, WP_002853232.1, CUS_RS14790, WP_002852979.1, CUS_RS12535, CUS_RS10495, CUS_RS13325, CUS_RS16935, CUS_RS07930, WP_002850773.1, CUS_RS05320, CUS_RS16745, CUS_RS01265, CUS_RS15755, CUS_RS01935, CUS_RS08010, CUS_RS05315